# Predicted complex HMX2-SPRYD4
Organism: Homo sapiens
Complex Portal accession: CPX-21206

Components:
- HMX2 (Homeobox protein HMX2, UniProt A2RU54)
- SPRYD4 (SPRY domain-containing protein 4, UniProt Q8WW59)

hu.MAP: huMAP3_02677.1
Evidence: machine learning method evidence used in automatic assertion (ECO:0008004)